C21-steroid hormone metabolism in Chaetops frenatus

Class: Lipid metabolism. Proteins placed by automatic annotation (unreviewed entries).

Member: cholesterol monooxygenase (side-chain-cleaving) (EC 1.14.15.6). Genes: Cyp11a1_2 (CHAFRE_R14669, A0A7L3ETD1)
  6 reduced [adrenodoxin] + cholesterol + 3 O2 + 6 H(+) = 4-methylpentanal + pregnenolone + 6 oxidized [adrenodoxin] + 4 H2O [RHEA:35739]
